Path2Models BMID000000141115: Tetracycline biosynthesis
Organism: Brugia malayi
1 reaction and 1 gene.
The model assigns no subsystems; reactions are grouped by the KEGG pathway of their KEGG reaction, so a group may be only a fragment of its pathway. Arrows are two-way because the pipeline did not curate directions.

1. Acetyl-CoA:carbon-dioxide ligase (ADP-forming), EC 6.4.1.2
   H(+) + malonyl-CoA(5-) + ADP + phosphate <-> acetyl-CoA(4-) + ATP + bicarbonate  (intracellular)
   Genes: Bma-pod-2 [Bm1_40045]